One subsystem of Hypericibacter-adhaerens (paromita98/RECONSTRUCTION-OF-GENOME-SCALE-METABOLIC-MODEL), a genome-scale metabolic model of Hypericibacter adhaerens: 31 reactions and 13 genes.

1. glycine:oxygen oxidoreductase (deaminating), EC 1.4.3.3
   H2O + O2 + Glycine → H2O2 + Glyoxalate + NH3  (cytosol)
   Genes: NZ_CP042582_1_3078479_3077256

2. butanoyl-CoA:glyoxylate C-butanoyltransferase (thioester-hydrolysing, 1-carboxypropyl-forming), EC 2.3.3.7, 4.1.3.10
   H2O + Glyoxalate + Butyryl-CoA → H+ + CoA + 3-Ethylmalate  (cytosol)

3. Ethanol:NAD+ oxidoreductase, EC 1.1.1.1
   NAD + Ethanol ⇌ H+ + NADH + Acetaldehyde  (cytosol)
   Genes: NZ_CP042582_1_1403109_1404215

4. rxn00544, EC 4.1.1.1
   TPP + Acetaldehyde ⇌ 2-Hydroxyethyl-ThPP  (cytosol)

5. (2R,3S)-3-methylmalate:NAD+ oxidoreductase, EC 1.1.1.85
   NAD + D-erythro-3-Methylmalate → CO2 + NADH + 2-Oxobutyrate  (cytosol)
   Genes: NZ_CP042582_1_3213903_3212848 or NZ_CP042582_1_5079755_5080801 or NZ_CP042582_1_5257440_5256337

6. Glycerol:NAD+ oxidoreductase, EC 1.1.1.21, 1.1.1.139
   NAD + Glycerol ⇌ H+ + NADH + D-Glyceraldehyde  (cytosol)
   Genes: NZ_CP042582_1_1403109_1404215 or NZ_CP042582_1_4538686_4539510 or NZ_CP042582_1_4682220_4681402

7. Retinol:NAD+ oxidoreductase, EC 1.1.1.1
   NAD + Retinol ⇌ H+ + NADH + Retinal  (cytosol)
   Genes: NZ_CP042582_1_1403109_1404215

8. Propane-1,3-diol:NAD+ 1-oxidoreductase, EC 1.1.1.1
   H+ + NADH + Propanal ⇌ NAD + Optal  (cytosol)
   Genes: NZ_CP042582_1_1403109_1404215

9. Phenylethylalcohol:NAD+ oxidoreductase, EC 1.1.1.1
   NAD + 2-phenylethanol ⇌ H+ + NADH + alpha-Tolualdehyde  (cytosol)
   Genes: NZ_CP042582_1_1403109_1404215

10. (3S)-3-Methyl-2-oxopentanoate carboxy-lyase, EC 4.1.1.72
   H+ + 3MOP → CO2 + 2-Methylbutanal  (cytosol)

11. 4-Hydroxyphenylethanol:NAD+ oxidoreductase, EC 1.1.1.1
   NAD + Tyrosol ⇌ H+ + NADH + 4-Hydroxyphenylacetaldehyde  (cytosol)
   Genes: NZ_CP042582_1_1403109_1404215

12. 3-Isopropylmalate:NAD+ oxidoreductase, EC 1.1.1.85
   NAD + 3-Isopropylmalate ⇌ H+ + NADH + 2-isopropyl-3-oxosuccinate  (cytosol)
   Genes: NZ_CP042582_1_3213903_3212848 or NZ_CP042582_1_5079755_5080801 or NZ_CP042582_1_5257440_5256337

13. rxn03282, EC 1.1.1.1
   NAD + 5beta-Cholestane-3alpha,7alpha,26-triol ⇌ H+ + NADH + 3alpha,7alpha-Dihydroxy-5beta-cholestan-26-al  (cytosol)
   Genes: NZ_CP042582_1_1403109_1404215

14. 3,4-Dihydroxyphenylethyleneglycol:NAD+ oxidoreductase, EC 1.1.1.1
   NAD + 3,4-Dihydroxyphenylethyleneglycol ⇌ H+ + NADH + 3,4-Dihydroxymandelaldehyde  (cytosol)
   Genes: NZ_CP042582_1_1403109_1404215

15. 3-Methylbutanol:NAD(P) oxidoreductase, EC 1.1.1.1
   NAD + Isoamyl alcohol ⇌ H+ + NADH + 3-Methylbutanal  (cytosol)
   Genes: NZ_CP042582_1_1403109_1404215

16. D-alanine:oxygen oxidoreductase (deaminating), EC 1.4.3.3
   H2O + O2 + D-Alanine → Pyruvate + H2O2 + NH3  (cytosol)
   Genes: NZ_CP042582_1_3078479_3077256

17. pyruvate:thiamin diphosphate acetaldehydetransferase (decarboxylating), EC 2.2.1.6, 4.1.3.18
   H+ + Pyruvate + TPP → CO2 + 2-Hydroxyethyl-ThPP  (cytosol)
   Genes: (NZ_CP042582_1_1011603_1009966 or NZ_CP042582_1_1336927_1335323 or NZ_CP042582_1_1374191_1375942 or NZ_CP042582_1_2147610_2146015 or NZ_CP042582_1_2844001_2845590) and NZ_CP042582_1_2492774_2493724

18. pyruvate carboxy-lyase (acetaldehyde-forming), EC 4.1.1.1
   H+ + Pyruvate → CO2 + Acetaldehyde  (cytosol)

19. sarcosine:oxygen oxidoreductase (deaminating), EC 1.4.3.3, 1.4.3.19
   H2O + O2 + Sarcosine → H2O2 + Glyoxalate + Methanamine  (cytosol)
   Genes: NZ_CP042582_1_3078479_3077256

20. N-ethylglycine:oxygen oxidoreductase (deaminating), EC 1.4.3.3, 1.4.3.19
   H2O + O2 + N-Ethylglycine → H2O2 + Glyoxalate + Ethylamine  (cytosol)
   Genes: NZ_CP042582_1_3078479_3077256

21. 1-hydroxymethylnaphthalene:NAD+ oxidoreductase, EC 1.1.1.1
   NAD + 1-Naphthalenemethanol ⇌ H+ + NADH + 1-Naphthaldehyde  (cytosol)
   Genes: NZ_CP042582_1_1403109_1404215

22. (2-naphthyl)methanol:NAD+ oxidoreductase, EC 1.1.1.1
   NAD + (2-Naphthyl)methanol ⇌ H+ + NADH + 2-Naphthaldehyde  (cytosol)
   Genes: NZ_CP042582_1_1403109_1404215

23. Trichloroethanol:NAD+ oxidoreductase, EC 1.1.1.1
   H+ + NADH + Chloral hydrate → H2O + NAD + Trichloroethanol  (cytosol)
   Genes: NZ_CP042582_1_1403109_1404215

24. 3-isopropylmalate dehydrogenase, EC 1.1.1.85
   NAD + 3-Isopropylmalate → CO2 + NADH + 4MOP  (cytosol)
   Genes: NZ_CP042582_1_3213903_3212848 or NZ_CP042582_1_5079755_5080801 or NZ_CP042582_1_5257440_5256337

25. 4-Methyl-2-oxopentanoate decarboxylase, EC 4.1.1.1
   H+ + 4MOP → CO2 + 3-Methylbutanal  (cytosol)

26. alcophosphamide:NAD+ oxidoreductase, EC 1.1.1.1
   H+ + NADH + Aldophosphamide ⇌ NAD + Alcophosphamide  (cytosol)
   Genes: NZ_CP042582_1_1403109_1404215

27. 2-phenyl-1,3-propanediol monocarbamate:NAD+ oxidoreductase, EC 1.1.1.1
   NAD + 2-Phenyl-1,3-propanediol monocarbamate ⇌ H+ + NADH + 3-Carbamoyl-2-phenylpropionaldehyde  (cytosol)
   Genes: NZ_CP042582_1_1403109_1404215

28. 4-hydroxy-5-phenyltetrahydro-1,3-oxazin-2-one:NAD+ oxidoreductase, EC 1.1.1.1
   NAD + 4-Hydroxy-5-phenyltetrahydro-1,3-oxazin-2-one ⇌ H+ + NADH + 5-Phenyl-1,3-oxazinane-2,4-dione  (cytosol)
   Genes: NZ_CP042582_1_1403109_1404215

29. trans-3-Chloro-2-propene-1-ol:NAD+ oxidoreductase, EC 1.1.1.1
   NAD + trans-3-Chloro-2-propene-1-ol ⇌ H+ + NADH + 3-Chloroallyl aldehyde  (cytosol)
   Genes: NZ_CP042582_1_1403109_1404215

30. cis-3-Chloro-2-propene-1-ol:NAD+ oxidoreductase, EC 1.1.1.1
   NAD + cis-3-Chloro-2-propene-1-ol ⇌ H+ + NADH + cis-3-Chloroallyl aldehyde  (cytosol)
   Genes: NZ_CP042582_1_1403109_1404215

31. glycine oxidase, EC 1.4.3.3, 1.4.3.19
   O2 + Glycine → H+ + H2O2 + Iminoglycine  (cytosol)
   Genes: NZ_CP042582_1_3078479_3077256

Genes: NZ_CP042582_1_1011603_1009966, NZ_CP042582_1_1336927_1335323, NZ_CP042582_1_1374191_1375942, NZ_CP042582_1_2147610_2146015, NZ_CP042582_1_2844001_2845590, NZ_CP042582_1_2492774_2493724, NZ_CP042582_1_3078479_3077256, NZ_CP042582_1_1403109_1404215, NZ_CP042582_1_3213903_3212848, NZ_CP042582_1_5079755_5080801, NZ_CP042582_1_5257440_5256337, NZ_CP042582_1_4538686_4539510, NZ_CP042582_1_4682220_4681402

Subsystem: butanol and isobutanol biosynthesis (engineered)